Pathway: Other glycan degradation - Sphingopyxis sp. J-6
KEGG pathway spjj00511
Organism: Sphingopyxis sp. J-6 (Prokaryotes > Bacteria > Alphaproteobacteria > Sphingopyxis)
Genes are placed on KEGG's reference pathway by orthology. The organism may not use every step.
Class: Metabolism > Glycan biosynthesis and metabolism

Genes
- V6U71_07590: glycoside hydrolase family 2 protein [K01192; EC 3.2.1.25]
- V6U71_08770: N(4)-(beta-N-acetylglucosaminyl)-L-asparaginase [K01444; EC 3.5.1.26]
